Organism: Ruegeria conchae. Proteins placed by automatic annotation (unreviewed entries).

Sub-pathway: sn-glycerol 3-phosphate from glycerol
Step 1 of 1: glycerol kinase (EC 2.7.1.30). Genes: glpK (CLV75_3850, A0A497YXX4)
  glycerol + ATP = sn-glycerol 3-phosphate + ADP + H(+) [RHEA:21644]

Pathway: glycerol degradation via glycerol kinase pathway (polyol metabolism) in Ruegeria conchae.
